Organism: Sequoiadendron giganteum
Source: MapMan bin assignment (PLAZA 5.0)

Catalytic subunit LSU/IDS11 (1):
SEGI_00102

MapMan bin: Secondary metabolism > terpenoids > isoprenyl diphosphate biosynthesis > geranyl diphosphate synthase complex
Identifier: 9.1.3.1
Parent bin: Secondary metabolism > terpenoids > isoprenyl diphosphate biosynthesis
Child terms with annotated genes: Secondary metabolism > terpenoids > isoprenyl diphosphate biosynthesis > geranyl diphosphate synthase complex > catalytic subunit LSU/IDS11 (1)
